L-proline biosynthesis in Suttonella ornithocola

Class: Amino-acid biosynthesis. Proteins placed by automatic annotation (unreviewed entries).

Sub-pathway: L-glutamate 5-semialdehyde from L-glutamate
Step 1 of 2: glutamate 5-kinase (EC 2.7.2.11). Genes: proB (NCTC13337_00968, A0A380MRS2)
  L-glutamate + ATP = L-glutamyl 5-phosphate + ADP [RHEA:14877]
Step 2 of 2: glutamate-5-semialdehyde dehydrogenase (EC 1.2.1.41). Genes: proA (NCTC13337_02177, A0A380MXW0)
  L-glutamate 5-semialdehyde + phosphate + NADP(+) = L-glutamyl 5-phosphate + NADPH + H(+) [RHEA:19541]

Sub-pathway: L-proline from L-glutamate 5-semialdehyde
Step 1 of 1: pyrroline-5-carboxylate reductase (EC 1.5.1.2). Genes: proC (NCTC13337_01512, A0A380MUB2)
  L-proline + NADP(+) = (S)-1-pyrroline-5-carboxylate + NADPH + 2 H(+) [RHEA:14109]
  L-proline + NAD(+) = (S)-1-pyrroline-5-carboxylate + NADH + 2 H(+) [RHEA:14105]
